Organism: Phaethon lepturus. Proteins placed by automatic annotation (unreviewed entries).

Other members. Genes: N335_12728 (A0A091TGV6)

Pathway: L-lysine degradation via saccharopine pathway (amino-acid degradation) in Phaethon lepturus.
